L-methionine biosynthesis via de novo pathway in Marinobacterium stanieri

Class: Amino-acid biosynthesis. Proteins placed by automatic annotation (unreviewed entries).

Sub-pathway: L-homoserine from L-aspartate
Step 1 of 3: aspartate kinase (EC 2.7.2.4). Genes: SAMN05421647_108170 (A0A1N6VCQ8)
  L-aspartate + ATP = 4-phospho-L-aspartate + ADP [RHEA:23776]
Step 2 of 3: aspartate-semialdehyde dehydrogenase (EC 1.2.1.11). Genes: asd (SAMN05421647_10246, A0A1N6PUJ1)
  L-aspartate 4-semialdehyde + phosphate + NADP(+) = 4-phospho-L-aspartate + NADPH + H(+) [RHEA:24284]
Step 3 of 3: homoserine dehydrogenase (EC 1.1.1.3). Genes: SAMN05421647_10839 (A0A1N6V4V9)
  L-homoserine + NAD(+) = L-aspartate 4-semialdehyde + NADH + H(+) [RHEA:15757]

Sub-pathway: O-succinyl-L-homoserine from L-homoserine
Step 1 of 1: homoserine O-succinyltransferase (EC 2.3.1.46). Genes: metXS (SAMN05421647_105117, A0A1N6T412)
  L-homoserine + succinyl-CoA = O-succinyl-L-homoserine + CoA [RHEA:22008]

Sub-pathway: L-homocysteine from O-succinyl-L-homoserine
Step 1 of 1. Genes: metZ (SAMN05421647_10236, A0A1N6PU29)
  O-succinyl-L-homoserine + hydrogen sulfide = L-homocysteine + succinate [RHEA:27826]

Sub-pathway: L-methionine from L-homocysteine (MetE route)
Step 1 of 1: 5-methyltetrahydropteroyltriglutamate--homocysteine S-methyltransferase (EC 2.1.1.14). Genes: metE (SAMN05421647_105187, A0A1N6T8X0)
  5-methyltetrahydropteroyltri-L-glutamate + L-homocysteine = tetrahydropteroyltri-L-glutamate + L-methionine [RHEA:21196]

Sub-pathway: L-methionine from L-homocysteine (MetH route)
Step 1 of 1: methionine synthase (EC 2.1.1.13). Genes: SAMN05421647_103138 (A0A1N6R675)
  (6S)-5-methyl-5,6,7,8-tetrahydrofolate + L-homocysteine = (6S)-5,6,7,8-tetrahydrofolate + L-methionine [RHEA:11172]
